Pathway: Quorum sensing - Phocaeicola salanitronis
KEGG pathway bsa02024
Organism: Phocaeicola salanitronis (Prokaryotes > Bacteria > Bacteroidota > Phocaeicola)
Genes are placed on KEGG's reference pathway by orthology. The organism may not use every step.
Class: Cellular Processes > Cellular community - prokaryotes

## Interactions and regulation (reference wiring, genes placed by orthology)
  Key: -> activation, -| inhibition, => induced expression, =| repressed expression, --- binding, -+- dissociation, ..> indirect effect, -/- lost interaction, ... state change.
  Bacsa_2326 [luxS] is linked to R-THMF (relation type not given)

## Genes
  Bacsa_2326: quorum-sensing autoinducer 2 (AI-2), LuxS [K07173; EC 4.4.1.21]
  Bacsa_2955: Anthranilate synthase [K01657; EC 4.1.3.27]
  Bacsa_2954: glutamine amidotransferase of anthranilate synthase [K01658; EC 4.1.3.27]
  Bacsa_0194: Long-chain-fatty-acid--CoA ligase [K01897; EC 6.2.1.3]
  Bacsa_0938: Long-chain-fatty-acid--CoA ligase [K01897; EC 6.2.1.3]
  Bacsa_2054: Long-chain-fatty-acid--CoA ligase [K01897; EC 6.2.1.3]
  Bacsa_1714: Mannan endo-1,4-beta-mannosidase [K01218; EC 3.2.1.78]
  Bacsa_2084: riboflavin biosynthesis protein RibD [K11752; EC 3.5.4.26, 1.1.1.193]
  Bacsa_1326: RND efflux system, outer membrane lipoprotein, NodT family [K18139]
  Bacsa_1554: RND efflux system, outer membrane lipoprotein, NodT family [K18139]
  Bacsa_1648: RND efflux system, outer membrane lipoprotein, NodT family [K18139]
  Bacsa_1950: RND efflux system, outer membrane lipoprotein, NodT family [K18139]
  Bacsa_3723: ABC-type bacteriocin transporter [K20344]
  Bacsa_3722: secretion protein HlyD family protein [K20345]
  Bacsa_0767: Membrane protein oxaA [K03217]
  Bacsa_2504: protein-export membrane protein SecD [K12257]
  Bacsa_2512: preprotein translocase, SecE subunit [K03073]
  Bacsa_0006: preprotein translocase, SecG subunit [K03075]
  Bacsa_2000: preprotein translocase, SecY subunit [K03076]
  Bacsa_1246: preprotein translocase, YajC subunit [K03210]
  Bacsa_0188: Protein translocase subunit secA [K03070; EC 7.4.2.8]
  Bacsa_0579: signal recognition particle-docking protein FtsY [K03110]
  Bacsa_0040: signal recognition particle protein [K03106; EC 3.6.5.4]
